Acetyl-CoA biosynthesis in Sphingomonas alpina

Class: Metabolic intermediate biosynthesis. Proteins placed by automatic annotation (unreviewed entries).

Sub-pathway: acetyl-CoA from acetate
Step 1 of 2: acetate kinase (EC 2.7.2.1). Genes: ackA (H3Z74_05160, A0A7H0LLP2)
  acetate + ATP = acetyl phosphate + ADP [RHEA:11352]
